Cellular respiration > tricarboxylic acid cycle > 2-oxoglutarate dehydrogenase complex
Zea mays, MapMan bin assignment (MapMan store resource 537)

Identifier: 2.3.4
Parent bin: Cellular respiration > tricarboxylic acid cycle
Child terms with annotated genes: Cellular respiration > tricarboxylic acid cycle > 2-oxoglutarate dehydrogenase complex > component E1 (4); Cellular respiration > tricarboxylic acid cycle > 2-oxoglutarate dehydrogenase complex > component E2 (2); Cellular respiration > tricarboxylic acid cycle > 2-oxoglutarate dehydrogenase complex > dihydrolipoamide dehydrogenase component E3 (2)

Cellular respiration > tricarboxylic acid cycle > 2-oxoglutarate dehydrogenase complex > component E1 (4):
- LOC103639200 (2-oxoglutarate dehydrogenase pseudogene)
- LOC100383847 (uncharacterized LOC100383847)
- LOC100383579 (2-oxoglutarate dehydrogenase E1 component)
- LOC100383412 (uncharacterized LOC100383412)

Cellular respiration > tricarboxylic acid cycle > 2-oxoglutarate dehydrogenase complex > component E2 (2):
- LOC100280624 (dihydrolipoyllysine-residue succinyltransferase component of 2-oxoglutarate dehydrogenase complex)
- LOC100284269 (dihydrolipoyllysine-residue succinyltransferase component of 2-oxoglutarate dehydrogenase complex)

Cellular respiration > tricarboxylic acid cycle > 2-oxoglutarate dehydrogenase complex > dihydrolipoamide dehydrogenase component E3 (2):
- LOC103650140 (dihydrolipoyl dehydrogenase 1, mitochondrial)
- LOC100501719 (Dihydrolipoyl dehydrogenase)
